# RNA processing > messenger ribonucleoparticle (mRNP) export > TREX/THO mRNP trafficking complex > THO subcomplex > component THOC3/Tex1

Organism: Vaccinium macrocarpon
Source: MapMan bin assignment (PLAZA 5.0)

Genes assigned to this bin (1):
- vmacro09602

Identifier: 16.10.1.1.3
Parent bin: RNA processing > messenger ribonucleoparticle (mRNP) export > TREX/THO mRNP trafficking complex > THO subcomplex
